CTP biosynthesis via salvage pathway in Mesobacillus campisalis

Class: Pyrimidine metabolism. Proteins placed by automatic annotation (unreviewed entries).

Sub-pathway: CTP from cytidine
Step 1 of 3: uridine/cytidine kinase (EC 2.7.1.48). Genes: udk (WQ57_24565, A0A0M2SKK2)
  uridine + ATP = UMP + ADP + H(+) [RHEA:16825]
  cytidine + ATP = CMP + ADP + H(+) [RHEA:24674]
